L-tryptophan biosynthesis in Gracilibacillus halophilus YIM-C55.5

Class: Amino-acid biosynthesis. Proteins placed by automatic annotation (unreviewed entries).

Sub-pathway: L-tryptophan from chorismate
Step 1 of 5: anthranilate synthase (EC 4.1.3.27). Genes: trpE (J416_04031, N4WEM3)
  chorismate + L-glutamine = anthranilate + pyruvate + L-glutamate + H(+) [RHEA:21732]
Step 2 of 5: anthranilate phosphoribosyltransferase (EC 2.4.2.18). Genes: trpD (J416_04021, N4WNI9)
  N-(5-phospho-beta-D-ribosyl)anthranilate + diphosphate = 5-phospho-alpha-D-ribose 1-diphosphate + anthranilate [RHEA:11768]
Step 3 of 5: phosphoribosylanthranilate isomerase (EC 5.3.1.24). Genes: trpF (J416_04011, N4WTM3)
  N-(5-phospho-beta-D-ribosyl)anthranilate = 1-(2-carboxyphenylamino)-1-deoxy-D-ribulose 5-phosphate [RHEA:21540]
Step 4 of 5: indole-3-glycerol-phosphate synthase (EC 4.1.1.48). Genes: trpC (J416_04016, N4WX94)
  1-(2-carboxyphenylamino)-1-deoxy-D-ribulose 5-phosphate + H(+) = (1S,2R)-1-C-(indol-3-yl)glycerol 3-phosphate + CO2 + H2O [RHEA:23476]
Step 5 of 5: tryptophan synthase (EC 4.2.1.20). Genes: trpA (J416_04001, N4WBM6), trpB (J416_04006, N4WEL7)
  (1S,2R)-1-C-(indol-3-yl)glycerol 3-phosphate + L-serine = D-glyceraldehyde 3-phosphate + L-tryptophan + H2O [RHEA:10532]
